Phytoene biosynthesis in Microbacterium bovistercoris

Class: Carotenoid biosynthesis. Proteins placed by automatic annotation (unreviewed entries).

Other members. Genes: DY023_15390 (A0A371NQ24)
